IMP biosynthesis via salvage pathway in Segatella buccae ATCC 33574

Class: Purine metabolism. Proteins placed by automatic annotation (unreviewed entries).

Sub-pathway: IMP from hypoxanthine
Step 1 of 1: hypoxanthine phosphoribosyltransferase (EC 2.4.2.8). Genes: hpt (HMPREF6485_0228, E6K3S5)
  GMP + diphosphate = guanine + 5-phospho-alpha-D-ribose 1-diphosphate [RHEA:25424]
  IMP + diphosphate = hypoxanthine + 5-phospho-alpha-D-ribose 1-diphosphate [RHEA:17973]
